L-glutamate biosynthesis IV

Organism: Dioscorea rotundata
Source: DrotundataCyc enzyme list, placed on PMN pathways by enzyme name (computationally predicted pathway/genome database)

Reaction steps:
1. L-glutamine + 2-oxoglutarate + NADH + H+ => 2 L-glutamate + NAD+ (EC 1.4.1.14; GLUTAMATE-SYNTHASE-NADH-RXN)
   enzyme: glutamate synthase, encoded by DRNTG_32842, DRNTG_32843

Genes (2): DRNTG_32842, DRNTG_32843

Identifier: GLUGLNSYN-PWY
Synonyms: L-glutamate biosynthesis from L-glutamine
Pathway class: L-glutamate Biosynthesis
Part of: ammonia assimilation cycle I
Linked pathways: L-glutamine -> L-glutamine biosynthesis I
Evidence in the reference record: author statement, computational

Summary (from the reference record of this pathway):
Glutamate synthase (glutamine-oxoglutarate aminotransferase, GOGAT) is an important enzyme involved in ammonia (nitrogen) assimilation. Arabidopsis, like many other plants, has both NADH-dependent and Ferredoxin-dependent GOGAT (Fd-GOGAT). The ferredoxin-dependent GOGAT is the predominant form found in Arabidopsis (glutamate biosynthesis V).
